Urea degradation in Metarhizium guizhouense ARSEF 977

Class: Nitrogen metabolism. Proteins placed by automatic annotation (unreviewed entries).

Sub-pathway: CO(2) and NH(3) from urea (urease route)
Step 1 of 1: urease (EC 3.5.1.5). Genes: MGU_03641 (A0A0B4I8B5)
  urea + 2 H2O + H(+) = hydrogencarbonate + 2 NH4(+) [RHEA:20557]
